Organism: Jiangella alba. Proteins placed by automatic annotation (unreviewed entries).

Member: thymidylate synthase (EC 2.1.1.45). Genes: thyA (SAMN04488561_4403, A0A1H5PJX1)
  dUMP + (6R)-5,10-methylene-5,6,7,8-tetrahydrofolate = 7,8-dihydrofolate + dTMP [RHEA:12104]

Pathway: dTTP biosynthesis (pyrimidine metabolism) in Jiangella alba.
